A KEGG organism pathway
Organism: Edwardsiella tarda (Prokaryotes > Bacteria > Enterobacteria > Edwardsiella)
Projected from a reference pathway through KEGG orthologs, so not all of it need apply to this organism.

Reactions
Palmitoyl-CoA => Hexadecanoic acid. Palmitoyl-CoA + H2O <=> CoA + Hexadecanoic acid (R01274, EC 3.1.2.2, 3.1.2.20, 3.1.2.-). Catalysed by acyl-CoA thioesterase I: ETAF_2438; acyl-CoA thioesterase II: ETAF_0937; acyl-CoA thioesterase: yciA (ETAF_1412).

Name of this pathway: Biosynthesis of unsaturated fatty acids - Edwardsiella tarda
KEGG pathway etd01040
Class: Metabolism > Lipid metabolism
